Organism: Rhodococcus koreensis. Proteins placed by automatic annotation (unreviewed entries).

Member: enoyl-[acyl-carrier-protein] reductase (NADH) (EC 1.3.1.9). Genes: SAMN04490239_1864 (A0A1H4MM30)
  a 2,3-saturated acyl-CoA + NAD(+) = a (2E)-enoyl-CoA + NADH + H(+) [RHEA:18177]
  a 2,3-saturated acyl-[ACP] + NAD(+) = a (2E)-enoyl-[ACP] + NADH + H(+) [RHEA:10240]
Other members. Genes: SAMN04490239_8278 (A0A1H5ANB0)

Pathway: mycolic acid biosynthesis (lipid metabolism) in Rhodococcus koreensis.
